Pathway: Novobiocin biosynthesis - Kribbella flavida
KEGG pathway kfl00401
Organism: Kribbella flavida (Prokaryotes > Bacteria > Actinomycetota > Kribbella)
The steps and any description are KEGG's general ones. This genome's genes are matched to them by orthology.
Class: Metabolism > Biosynthesis of other secondary metabolites

## Reactions
  L-Tyrosine <=> 3-(4-Hydroxyphenyl)pyruvate. L-Tyrosine + 2-Oxoglutarate <=> 3-(4-Hydroxyphenyl)pyruvate + L-Glutamate (R00734, EC 2.6.1.1, 2.6.1.9). Catalysed by aspartate aminotransferase: Kfla_6172; histidinol-phosphate aminotransferase: Kfla_0218, Kfla_2920, Kfla_6872.
  Prephenate => 3-(4-Hydroxyphenyl)pyruvate. Prephenate + NAD+ <=> 3-(4-Hydroxyphenyl)pyruvate + CO2 + NADH + H+ (R01728, EC 1.3.1.12). Catalysed by prephenate dehydrogenase: Kfla_3234.
